# Steroid degradation - Streptomyces chromofuscus
KEGG pathway schf00984
Organism: Streptomyces chromofuscus (Prokaryotes > Bacteria > Actinomycetota > Streptomyces)
Genes are placed on KEGG's reference pathway by orthology. The organism may not use every step.
Only part of this genome's gene assignments is listed here.
Class: Metabolism > Xenobiotics biodegradation and metabolism

Reactions
* Cholesterol => Cholest-4-en-3-one. Cholesterol + Oxygen <=> Cholest-4-en-3-one + Hydrogen peroxide (R01459, EC 1.1.3.6). Catalysed by cholesterol oxidase: IPT68_21895.
* 3-Hydroxy-9,10-secoandrosta-1,3,5(10)-triene-9,17-dione => 3,4-Dihydroxy-9,10-secoandrosta-1,3,5(10)-triene-9,17-dione. 3-Hydroxy-9,10-secoandrosta-1,3,5(10)-triene-9,17-dione + Reduced FMN + Oxygen <=> 3,4-Dihydroxy-9,10-secoandrosta-1,3,5(10)-triene-9,17-dione + FMN + H2O (R09819, EC 1.14.14.12). Catalysed by 3-hydroxy-9,10-secoandrosta-1,3,5(10)-triene-9,17-dione monooxygenase: IPT68_01815.
* 3-[(3aS,4S,5R,7aS)-5-Hydroxy-7a-methyl-1-oxooctahydro-1H-inden-4-yl]-3-oxopropanoyl-CoA => Acetyl-CoA + (3aS,4S,5R,7aS)-5-Hydroxy-7a-methyl-1-oxooctahydro-1H-indene-4-carboxyl-CoA. 3-[(3aS,4S,5R,7aS)-5-Hydroxy-7a-methyl-1-oxooctahydro-1H-inden-4-yl]-3-oxopropanoyl-CoA + CoA <=> (3aS,4S,5R,7aS)-5-Hydroxy-7a-methyl-1-oxooctahydro-1H-indene-4-carboxyl-CoA + Acetyl-CoA (R13479, EC 2.3.1.16). Catalysed by acetyl-CoA acyltransferase: IPT68_05695, IPT68_28285.
* 9-Carboxy-6-methyl-3,7-dioxononanoyl-CoA => Acetyl-CoA + 7-Carboxy-4-methyl-5-oxoheptanoyl-CoA. 9-Carboxy-6-methyl-3,7-dioxononanoyl-CoA + CoA <=> 7-Carboxy-4-methyl-5-oxoheptanoyl-CoA + Acetyl-CoA (R13483, EC 2.3.1.16). Catalysed by acetyl-CoA acyltransferase: IPT68_05695, IPT68_28285.
* (25R)-3-Oxocholest-4-en-26-oyl-CoA <=> (25S)-3-Oxocholest-4-en-26-oyl-CoA (R13462, EC 5.1.99.4). Catalysed by alpha-methylacyl-CoA racemase: IPT68_31550.
* 3,24-Dioxocholest-4-en-26-oyl-CoA => Propanoyl-CoA + 3-Oxochol-4-en-24-oyl-CoA. 3,24-Dioxocholest-4-en-26-oyl-CoA + CoA <=> 3-Oxochol-4-en-24-oyl-CoA + Propanoyl-CoA (R13467, EC 2.3.1.16). Catalysed by acetyl-CoA acyltransferase: IPT68_05695, IPT68_28285.
* 3,22-Dioxochol-4-en-24-oyl-CoA => Acetyl-CoA + 3-Oxopregnene-20-carboxyl-CoA. 3,22-Dioxochol-4-en-24-oyl-CoA + CoA <=> 3-Oxopregnene-20-carboxyl-CoA + Acetyl-CoA (R13471, EC 2.3.1.16). Catalysed by acetyl-CoA acyltransferase: IPT68_05695, IPT68_28285.
